A KEGG organism pathway
Organism: Paramormyrops kingsleyae (Eukaryotes > Animals > Fishes > other Teleostei)
Projected from a reference pathway through KEGG orthologs, so not all of it need apply to this organism.

## Reactions
UDP-alpha-D-galactose + Procollagen 5-hydroxy-L-lysine <=> UDP + 5-(D-Galactosyloxy)-L-lysine-procollagen (R03380, EC 2.4.1.50). Catalysed by collagen beta-1,O-galactosyltransferase: 111835400, 111836583, colgalt1a (111849210), cercam (111854169), colgalt2b (111860205); lysyl hydroxylase/galactosyltransferase/glucosyltransferase: 111835052, 111860867.
UDP-glucose + 5-(D-Galactosyloxy)-L-lysine-procollagen <=> UDP + 1,2-D-Glucosyl-5-D-(galactosyloxy)-L-lysine-procollagen (R04491, EC 2.4.1.66). Catalysed by lysyl hydroxylase/galactosyltransferase/glucosyltransferase: 111835052, 111860867.
UDP-N-acetyl-D-galactosamine + [Protein]-L-serine <=> UDP + Tn antigen (R05907, EC 2.4.1.41). Catalysed by polypeptide N-acetylgalactosaminyltransferase: 111832994, galnt5 (111833718), galntl6 (111837288), galnt7 (111837335), 111838695, galnt4 (111843999), galnt12 (111844000), galnt9 (111844124), galnt3 (111844614), 111845325, 111845352, galnt17 (111847110), 111849773, 111850549, 111850922, galnt1 (111851118), 111851231, galnt11 (111851667), galnt16 (111852022), 111852287, galnt2 (111855096), galnt6 (111855328), galnt8 (111857167), 111858322, galnt14 (111858815), galnt10 (111860816), galnt13 (111861138).
UDP-D-galactose + Tn antigen <=> UDP + Thomsen-Friedenreich antigen (R05908, EC 2.4.1.122). Catalysed by glycoprotein-N-acetylgalactosamine 3-beta-galactosyltransferase: 111851097, c1galt1lb (111854972); C1GALT1-specific chaperone 1: 111838014, c1galt1c1 (111855479).
Dolichyl phosphate D-mannose + [Protein]-L-serine <=> Dolichyl phosphate + G13027 (R07620, EC 2.4.1.109). Catalysed by dolichyl-phosphate-mannose-protein mannosyltransferase: pomt1 (111848603), pomt2 (111852379).
UDP-D-xylose + G13051 <=> UDP + G03532 (R09290, EC 2.4.2.42). Catalysed by UDP-D-xylose:beta-D-glucoside alpha-1,3-D-xylosyltransferase: gxylt2 (111834525), gxylt1 (111851272).
GDP-L-fucose + [Protein]-L-serine <=> GDP + G13052 (R09295, EC 2.4.1.221). Catalysed by peptide-O-fucosyltransferase: pofut2 (111834591), pofut1 (111858944).
UDP-N-acetyl-D-glucosamine + G13052 <=> UDP + G13053 (R09296, EC 2.4.1.222). Catalysed by fringe: rfng (111832910), mfng (111845285), 111845492, lfng (111853276).
CMP-N-acetylneuraminate + G13054 <=> CMP + G05914 (R09297, EC 2.4.3.6). Catalysed by N-acetyllactosaminide alpha-2,3-sialyltransferase (sialyltransferase 6): st3gal3b (111846033).
CMP-N-acetylneuraminate + G13054 <=> CMP + G10982 (R09298, EC 2.4.3.1). Catalysed by beta-galactoside alpha-2,6-sialyltransferase (sialyltransferase 1): 111838084, 111849057, 111852948; beta-galactoside alpha-2,6-sialyltransferase (sialyltransferase 2): st6gal2a (111833845), 111843653.
UDP-D-galactose + G13053 <=> UDP + G13054 (R09299, EC 2.4.1.-). Catalysed by beta-1,4-galactosyltransferase 1: b4galt1l (111848718); beta-1,4-galactosyltransferase 2: b4galt2 (111846077); beta-1,4-galactosyltransferase 3: 111838658, b4galt3 (111842288).
UDP-N-acetyl-D-glucosamine + [Protein]-L-serine <=> UDP + G12573 (R09304, EC 2.4.1.255). Catalysed by protein O-GlcNAc transferase: ogt.1 (111843708); EGF domain-specific O-GlcNAc transferase: eogt (111834588).
UDP-D-glucose + [Protein]-L-serine <=> UDP + G13051 (R09315, EC 2.4.1.376). Catalysed by EGF-domain serine glucosyl/xylosyltransferase: poglut1 (111841189).
UDP-D-xylose + G03532 <=> UDP + G10913 (R12637, EC 2.4.2.62). Catalysed by xylosyl alpha-1,3-xylosyltransferase: xxylt1 (111848178).

## Other genes on the map
pofut3 (111836161): alpha-(1,3)-fucosyltransferase 10 isoform X1 [K09669; EC 2.4.1.221]
pofut4 (111843719): alpha-(1,3)-fucosyltransferase 11 isoform X1 [K11257; EC 2.4.1.221]

This pathway is Other types of O-glycan biosynthesis - Paramormyrops kingsleyae.
KEGG pathway pki00514
Class: Metabolism > Glycan biosynthesis and metabolism
